Pyrimidine synthesis in Erysipelotrichaceae bacterium 6 1 45
Subsystem of AGORA2 Erysipelotrichaceae bacterium 6 1 45, a genome-scale metabolic model of Erysipelotrichaceae bacterium 6 1 45, version 2.01. It holds 23 reactions and 19 genes.

1. Carbamoyl-Phosphate Synthase (Glutamine-Hydrolysing) (CBPS), EC 6.3.5.5
   2 ATP + L-glutamine + H2O + Bicarbonate -> 2 ADP + Carbamoyl phosphate + L-glutamate + 2 H+ + phosphate  (cytosol)
   Genes: (HMPREF0981_RS09615 or HMPREF0981_RS09585) and (HMPREF0981_RS09590 or HMPREF0981_RS09620)

2. aspartate carbamoyltransferase (ASPCT), EC 2.1.3.2
   L-aspartate + Carbamoyl phosphate -> N-Carbamoyl-L-aspartate + H+ + phosphate  (cytosol)
   Genes: HMPREF0981_RS09630

3. Dihydroorotase (DHORTS), EC 3.5.2.3
   (S)-dihydroorotate + H2O <-> N-Carbamoyl-L-aspartate + H+  (cytosol)
   Genes: HMPREF0981_RS09625

4. CTP Synthase (Glutamine) (CTPS2), EC 6.3.4.2
   ATP + L-glutamine + H2O + UTP -> ADP + CTP + L-glutamate + 2 H+ + phosphate  (cytosol)
   Genes: HMPREF0981_RS07910

5. dihydoorotic acid dehydrogenase (quinone8) (DHORD2), EC 1.3.5.2
   (S)-dihydroorotate + Ubiquinone-8 -> Orotate + Ubiquinol-8  (cytosol)
   Genes: HMPREF0981_RS09610 and HMPREF0981_RS09605

6. Orotidine-5-phosphate pyrophosphate phosphoribosyltransferase (OROTPT), EC 2.4.2.10
   Orotate + 5-Phospho-alpha-D-ribose 1-diphosphate -> Orotidine 5-phosphate + Diphosphate  (cytosol)
   Genes: HMPREF0981_RS09595

7. Orotidine-5-Phosphate Decarboxylase (OMPDC), EC 4.1.1.23
   H+ + Orotidine 5-phosphate -> CO2 + UMP  (cytosol)
   Genes: HMPREF0981_RS09600

8. dihydroorotic acid (menaquinone-8) (DHORD5), EC 1.3.5.2
   (S)-dihydroorotate + Menaquinone 8 -> Menaquinol 8 + Orotate  (cytosol)
   Genes: HMPREF0981_RS09610 and HMPREF0981_RS09605

9. Uridine Kinase (ATP:Uridine) (URIK1), EC 2.7.1.213, 2.7.1.48
   ATP + Uridine -> ADP + H+ + UMP  (cytosol)
   Genes: HMPREF0981_RS07090 or HMPREF0981_RS18585

10. cytidine kinase (dCTP:Cytidine) (URIK10), EC 2.7.1.48
   Cytidine + dCTP -> CMP + dCDP + H+  (cytosol)
   Genes: HMPREF0981_RS07090

11. cytidine kinase (dUTP:Cytidine) (URIK11), EC 2.7.1.48
   Cytidine + dUTP -> CMP + dUDP + H+  (cytosol)
   Genes: HMPREF0981_RS07090

12. cytidine kinase (dATP:Cytidine) (URIK12), EC 2.7.1.48
   Cytidine + dATP -> CMP + dADP + H+  (cytosol)
   Genes: HMPREF0981_RS07090

13. cytidine kinase (dGTP:Cytidine) (URIK13), EC 2.7.1.48
   Cytidine + dGTP -> CMP + dGDP + H+  (cytosol)
   Genes: HMPREF0981_RS07090

14. cytidine kinase (dTTP:Cytidine) (URIK14), EC 2.7.1.48
   Cytidine + dTTP -> CMP + dTDP + H+  (cytosol)
   Genes: HMPREF0981_RS07090

15. uridine kinase (GTP:Uridine) (URIK2), EC 2.7.1.48
   GTP + Uridine -> GDP + H+ + UMP  (cytosol)
   Genes: HMPREF0981_RS07090 or HMPREF0981_RS18585

16. uridine kinase (ITP:Uridine) (URIK3), EC 2.7.1.48
   ITP(3-) + Uridine -> H+ + IDP(3-) + UMP  (cytosol)
   Genes: HMPREF0981_RS07090 or HMPREF0981_RS18585

17. uridine kinase (UTP:Uridine) (URIK4), EC 2.7.1.48
   Uridine + UTP -> H+ + UDP + UMP  (cytosol)
   Genes: HMPREF0981_RS07090

18. uridine kinase (dCTP:Uridine) (URIK5), EC 2.7.1.48
   dCTP + Uridine -> dCDP + H+ + UMP  (cytosol)
   Genes: HMPREF0981_RS07090

19. uridine kinase (dUTP:Uridine) (URIK6), EC 2.7.1.48
   dUTP + Uridine -> dUDP + H+ + UMP  (cytosol)
   Genes: HMPREF0981_RS07090

20. uridine kinase (dATP:Uridine) (URIK7), EC 2.7.1.48
   dATP + Uridine -> dADP + H+ + UMP  (cytosol)
   Genes: HMPREF0981_RS07090

21. uridine kinase (dGTP:Uridine) (URIK8), EC 2.7.1.48
   dGTP + Uridine -> dGDP + H+ + UMP  (cytosol)
   Genes: HMPREF0981_RS07090

22. uridine kinase (dTTP:Uridine) (URIK9), EC 2.7.1.48
   dTTP + Uridine -> dTDP + H+ + UMP  (cytosol)
   Genes: HMPREF0981_RS07090

23. yUMP synthetase (YUMPS), EC 4.2.1.70
   alpha-D-Ribose 5-phosphate + uracil <-> H2O + Pseudouridine 5-phosphate  (cytosol)
   Genes: (HMPREF0981_RS06595 and HMPREF0981_RS08025) or (unknown gene and HMPREF0981_RS07555 and HMPREF0981_RS09255 and HMPREF0981_RS08260 and unknown gene and HMPREF0981_RS11095)